Pathway: Peroxisome - Propioniciclava soli
KEGG pathway psoi04146
Organism: Propioniciclava soli (Prokaryotes > Bacteria > Actinomycetota > Propioniciclava)
The steps and any description are KEGG's general ones. This genome's genes are matched to them by orthology.
Only part of this genome's gene assignments is listed here.
Class: Cellular Processes > Transport and catabolism

Genes
  nudC (PCC79_09825): NAD+ diphosphatase [K03426; EC 3.6.1.22]
  PCC79_09100: catalase [K03781; EC 1.11.1.6]
